Organism: Ancylobacter rudongensis. Proteins placed by automatic annotation (unreviewed entries).

Sub-pathway: (S)-malate from isocitrate
Step 2 of 2: malate synthase (EC 2.3.3.9). Genes: glcB (SAMN05660859_2951, A0A1G4TGC7)
  glyoxylate + acetyl-CoA + H2O = (S)-malate + CoA + H(+) [RHEA:18181]

Pathway: glyoxylate cycle (carbohydrate metabolism) in Ancylobacter rudongensis.
